Gluconeogenesis in Pseudonocardia alni

Class: Carbohydrate biosynthesis. Proteins placed by automatic annotation (unreviewed entries).

Member: phosphoenolpyruvate carboxykinase (GTP) (EC 4.1.1.32). Genes: pckG (HDA37_003161, A0A852WAP1)
  oxaloacetate + GTP = phosphoenolpyruvate + GDP + CO2 [RHEA:10388]
Member: fructose-bisphosphatase (EC 3.1.3.11). Genes: HDA37_000903 (A0A852VUF5), HDA37_000909 (A0A852W1A2), HDA37_002237 (A0A852W975)
  beta-D-fructose 1,6-bisphosphate + H2O = beta-D-fructose 6-phosphate + phosphate [RHEA:11064]
Member: glucose-6-phosphate isomerase (EC 5.3.1.9). Genes: pgi (HDA37_005059, A0A852WDI3)
  alpha-D-glucose 6-phosphate = beta-D-fructose 6-phosphate [RHEA:11816]
Member: triose-phosphate isomerase (EC 5.3.1.1). Genes: tpiA (HDA37_005462, A0A852W7N9), HDA37_005563 (A0A852W879)
  D-glyceraldehyde 3-phosphate = dihydroxyacetone phosphate [RHEA:18585]
Member: pyruvate carboxylase (EC 6.4.1.1). Genes: HDA37_001680 (A0A852W4U9)
  hydrogencarbonate + pyruvate + ATP = oxaloacetate + ADP + phosphate + H(+) [RHEA:20844]
